Pathway: Hippo signaling pathway - fly - Manduca sexta (tobacco hornworm)
KEGG pathway msex04391
Organism: Manduca sexta (tobacco hornworm) (Eukaryotes > Animals > Insects > Lepidoptera)
Genes are placed on KEGG's reference pathway by orthology. The organism may not use every step.
Class: Environmental Information Processing > Signal transduction

Hippo signaling is an evolutionarily conserved signaling pathway that controls organ size during development from flies to humans. The core of the drosophila pathway is a kinase cascade consisting of four proteins including Hippo, Salvador, Warts and Mats. Upon activation by stimuli such as high cell density in cell culture, the Hippo pathway kinase cascade phosphorylates and inhibits the transcriptional co-activator Yorkie, thereby promoting cell apoptosis and restricting organ size overgrowth. When the Hippo pathway is inactivated, Yorkie translocates into the nucleus to bind to transcriptional factors to promote cell growth and proliferation.

Interactions and regulation (reference wiring, genes placed by orthology):
- fj inhibits ds.
- ds binds ft.
- ft indirectly inhibits dachs/115451355 [DACHS].
- ft activates ex.
- dachs/115451355 [DACHS] inhibits wts.
- wts inhibits yki by phosphorylation.
- ex binds Mer.
- ex activates hpo.
- Mer binds kibra.
- Mer activates sav.
- kibra activates sav.
- hpo activates wts and mats by phosphorylation.
- ed binds ed.
- ed binds A4/115443640 [ACTB_G1].
- A4/115443640 [ACTB_G1] indirectly inhibits wts.
- dco activates ft by phosphorylation.
- lft activates ft.
- l(2)gl inhibits aPKC.
- wgn indirectly activates bsk.
- bsk indirectly inhibits wts.
- Gug binds ft.
- app indirectly activates dachs/115451355 [DACHS].
- fj activates ft.
- The complex of yki + scalloped/119190157 [TEAD] induces expression of Cyce, Myc, ex, kibra, fj, crb, dally, wg/119192566 [WNT1]/115456302 [WNT1] and 115444096 [KRN].
- crb binds crb.
- crb activates ex.
- jub inhibits sav and wts.
- l(2)gl indirectly inhibits yki.
- The complex of hth + yki induces expression of Myc.

Genes:
- lft (115441458): protein limb expression 1 homolog isoform X1 [K16673]
- fj (115456237): extracellular serine/threonine protein kinase four-jointed [K16674]
- ds (115446385): LOW QUALITY PROTEIN: protein dachsous [K16507]
- ft (115446658): LOW QUALITY PROTEIN: cadherin-related tumor suppressor [K16669]
- dco (115451692): casein kinase I [K08960; EC 2.7.11.1]
- Gug (115439835): arginine-glutamic acid dipeptide repeats protein [K05628]
- app (115446865): palmitoyltransferase app [K16675; EC 2.3.1.225]
- 115441075: lipoma-preferred partner homolog [K16676]
- 115443251: lipoma-preferred partner homolog [K16676]
- 115451355: LOW QUALITY PROTEIN: unconventional myosin-IXb [K16677]
- dachs (115455414): LOW QUALITY PROTEIN: unconventional myosin-IXb-like [K16677]
- l(2)gl (115443677): lethal(2) giant larvae protein isoform X2 [K06094]
- aPKC (115441916): atypical protein kinase C isoform X1 [K06069; EC 2.7.11.13]
- mts (115441921): serine/threonine-protein phosphatase 2A catalytic subunit beta isoform [K04382; EC 3.1.3.16]
- Pp2A-29B (115452105): serine/threonine-protein phosphatase 2A 65 kDa regulatory subunit A alpha isoform [K03456]
- tws (115444260): serine/threonine-protein phosphatase 2A 55 kDa regulatory subunit B alpha isoform isoform X1 [K04354]
- wgn (115443949): tumor necrosis factor receptor superfamily member wengen [K16679]
- bsk (115444202): stress-activated protein kinase JNK isoform X1 [K04440; EC 2.7.11.24]
- ed (115445404): hemicentin-1 isoform X1 [K16680]
- 115443640: actin, cytoplasmic A3a [K05692]
- A4 (115455369): actin-5C [K05692]
- crb (115451895): protein crumbs isoform X1 [K16681]
- baz (115454150): partitioning defective 3 homolog B isoform X1 [K04237]
- par-6 (115454197): partitioning defective 6 homolog beta [K06093]
- 119188401: MAGUK p55 subfamily member 5-like isoform X1 [K06091]
- sdt (115445809): LOW QUALITY PROTEIN: MAGUK p55 subfamily member 5 [K06091]
- 115455911: uncharacterized protein LOC115455911 [K06095]
- Patj (115449444): patj homolog [K06095]
- jub (115448267): LIM domain-containing protein jub [K16682]
- scrib (115444429): LOW QUALITY PROTEIN: protein lap4 [K16175]
- dlg1 (115440427): disks large 1 tumor suppressor protein isoform X3 [K12076]
- 115456435: disks large homolog 2 [K12076]
- Dlg5 (115441796): disks large homolog 5 [K24050]
- ex (115452031): protein expanded [K16683]
- Mer (115441348): merlin [K16684]
- kibra (115446282): protein kibra isoform X1 [K16685]
- hpo (115440802): serine/threonine-protein kinase 4 isoform X1 [K04412]
- sav (115443393): protein salvador homolog 1 [K16686]
- wts (115440137): serine/threonine-protein kinase Warts [K08791; EC 2.7.11.1]
- mats (115442255): MOB kinase activator-like 1 [K06685]
- yki (115452813): transcriptional coactivator YAP1 isoform X1 [K16687]
- 14-3-3zeta (115444953): 14-3-3 protein zeta isoform X1 [K16197]
- 14-3-3epsilon (115442385): 14-3-3 protein epsilon [K06630]
- Mad (115444700): protein mothers against dpp [K04676]
- 119190157: transcriptional enhancer factor TEF-1-like [K09448]
- scalloped (115446647): transcriptional enhancer factor TEF-1 [K09448]
- hth (115450162): LOW QUALITY PROTEIN: homeobox protein homothorax [K16672]
- Cyce (115446603): G1/S-specific cyclin-E isoform X2 [K06626]
- Myc (115447895): myc proto-oncogene protein [K04377]
- dally (115446974): division abnormally delayed protein [K02306]
- 119192566: protein wingless [K03209]
- wg (115456297): protein wingless [K03209]
- 115456302: LOW QUALITY PROTEIN: protein Wnt-1 [K03209]
- 115444096: pro-epidermal growth factor-like [K16691]
